MapMan bin: Protein modification > phosphorylation > CMGC protein kinase superfamily
Species: Hordeum vulgare
Database: MapMan bin assignment (PLAZA 5.0)
Identifier: 18.4.3
Parent bin: Protein modification > phosphorylation
Child terms with annotated genes: Protein modification > phosphorylation > CMGC protein kinase superfamily > CDK protein kinase families (23); Protein modification > phosphorylation > CMGC protein kinase superfamily > protein kinase (CLK/LAMMER) (4); Protein modification > phosphorylation > CMGC protein kinase superfamily > protein kinase (DYRK) (7); Protein modification > phosphorylation > CMGC protein kinase superfamily > protein kinase (GSK) (7); Protein modification > phosphorylation > CMGC protein kinase superfamily > protein kinase (SRPK) (4); Protein modification > phosphorylation > CMGC protein kinase superfamily > protein kinase (MAPK) (15); Protein modification > phosphorylation > CMGC protein kinase superfamily > protein kinase (RCK) (3); Protein modification > phosphorylation > CMGC protein kinase superfamily > protein kinase (STN) (2); Protein modification > phosphorylation > CMGC protein kinase superfamily > CK-II protein kinase heterodimer (8)

Protein modification > phosphorylation > CMGC protein kinase superfamily > CDK protein kinase families (23):
- Horvu_MOREX_6H01G322800
- Horvu_MOREX_1H01G325100
- Horvu_MOREX_7H01G436300
- Horvu_MOREX_5H01G125000
- Horvu_MOREX_3H01G173100
- Horvu_MOREX_4H01G157100
- Horvu_MOREX_2H01G137200
- Horvu_MOREX_3H01G597900
- Horvu_MOREX_5H01G251800
- Horvu_MOREX_4H01G511700
- Horvu_MOREX_6H01G088500
- Horvu_MOREX_4H01G098800
- Horvu_MOREX_1H01G356800
- Horvu_MOREX_1H01G397400
- Horvu_MOREX_4H01G262000
- Horvu_MOREX_7H01G610900
- Horvu_MOREX_7H01G469000
- Horvu_MOREX_3H01G672400
- Horvu_MOREX_6H01G286500
- Horvu_MOREX_2H01G509400
- Horvu_MOREX_2H01G231100
- Horvu_MOREX_5H01G193700
- Horvu_MOREX_7H01G308800

Protein modification > phosphorylation > CMGC protein kinase superfamily > protein kinase (CLK/LAMMER) (4):
Horvu_MOREX_6H01G366200 Horvu_MOREX_5H01G540700 Horvu_MOREX_6H01G316500 Horvu_MOREX_3H01G306300

Protein modification > phosphorylation > CMGC protein kinase superfamily > protein kinase (DYRK) (7):
- Horvu_MOREX_5H01G000100
- Horvu_MOREX_3H01G540200
- Horvu_MOREX_2H01G621300
- Horvu_MOREX_4H01G045300
- Horvu_MOREX_6H01G414700
- Horvu_MOREX_1H01G455300
- Horvu_MOREX_4H01G053000

Protein modification > phosphorylation > CMGC protein kinase superfamily > protein kinase (GSK) (7):
- Horvu_MOREX_1H01G107400
- Horvu_MOREX_1H01G197500
- Horvu_MOREX_1H01G305900
- Horvu_MOREX_3H01G166300
- Horvu_MOREX_3H01G225700
- Horvu_MOREX_5H01G697900
- Horvu_MOREX_5H01G714900

Protein modification > phosphorylation > CMGC protein kinase superfamily > protein kinase (SRPK) (4):
- Horvu_MOREX_2H01G336800
- Horvu_MOREX_5H01G423900
- Horvu_MOREX_5H01G519100
- Horvu_MOREX_5H01G563000

Protein modification > phosphorylation > CMGC protein kinase superfamily > protein kinase (MAPK) (15):
- Horvu_MOREX_7H01G584500
- Horvu_MOREX_7H01G400300
- Horvu_MOREX_1H01G572400
- Horvu_MOREX_3H01G339800
- Horvu_MOREX_6H01G143600
- Horvu_MOREX_1H01G588500
- Horvu_MOREX_1H01G595800
- Horvu_MOREX_7H01G479700
- Horvu_MOREX_1H01G122500
- Horvu_MOREX_1H01G312400
- Horvu_MOREX_7H01G119500
- Horvu_MOREX_3H01G355700
- Horvu_MOREX_3H01G331700
- Horvu_MOREX_7H01G570600
- Horvu_MOREX_4H01G314400

Protein modification > phosphorylation > CMGC protein kinase superfamily > protein kinase (RCK) (3):
- Horvu_MOREX_5H01G722100
- Horvu_MOREX_7H01G043600
- Horvu_MOREX_6H01G412200

Protein modification > phosphorylation > CMGC protein kinase superfamily > protein kinase (STN) (2):
- Horvu_MOREX_1H01G445500
- Horvu_MOREX_1H01G506000

Protein modification > phosphorylation > CMGC protein kinase superfamily > CK-II protein kinase heterodimer (8):
- Horvu_MOREX_1H01G349500
- Horvu_MOREX_2H01G335500
- Horvu_MOREX_2H01G379700
- Horvu_MOREX_2H01G566800
- Horvu_MOREX_4H01G395200
- Horvu_MOREX_4H01G552400
- Horvu_MOREX_5H01G579400
- Horvu_MOREX_5H01G580500
